Organism: Phyllostachys edulis
Source: MapMan bin assignment (PLAZA 5.0)

Component Tic20-I/IV (2):
PH02Gene03272, PH02Gene04053

MapMan bin: Protein translocation > chloroplast > inner envelope TIC translocation system > TIC-20 complex
Identifier: 23.1.3.1
Parent bin: Protein translocation > chloroplast > inner envelope TIC translocation system
Child terms with annotated genes: Protein translocation > chloroplast > inner envelope TIC translocation system > TIC-20 complex > component Tic20-I/IV (2)
